UMP biosynthesis via de novo pathway in Aquipseudomonas guryensis

Class: Pyrimidine metabolism. Proteins placed by automatic annotation (unreviewed entries).

Sub-pathway: (S)-dihydroorotate from bicarbonate
Step 1 of 3: carbamoyl-phosphate synthase (glutamine-hydrolyzing) (EC 6.3.5.5); glutaminase (EC 3.5.1.2). Genes: carA (H3H45_01475, A0A7W4D8E9)
  hydrogencarbonate + L-glutamine + 2 ATP + H2O = carbamoyl phosphate + L-glutamate + 2 ADP + phosphate + 2 H(+) [RHEA:18633]
  L-glutamine + H2O = L-glutamate + NH4(+) [RHEA:15889]
Step 1 of 3: carbamoyl-phosphate synthase (glutamine-hydrolyzing) (EC 6.3.5.5); carbamoyl-phosphate synthase (ammonia) (EC 6.3.4.16). Genes: carB (H3H45_01470, A0A7W4H341)
  hydrogencarbonate + L-glutamine + 2 ATP + H2O = carbamoyl phosphate + L-glutamate + 2 ADP + phosphate + 2 H(+) [RHEA:18633]
  hydrogencarbonate + NH4(+) + 2 ATP = carbamoyl phosphate + 2 ADP + phosphate + 2 H(+) [RHEA:18029]
Step 2 of 3: aspartate carbamoyltransferase (EC 2.1.3.2). Genes: pyrB (H3H45_06035, A0A7W4DA57)
  carbamoyl phosphate + L-aspartate = N-carbamoyl-L-aspartate + phosphate + H(+) [RHEA:20013]
Step 3 of 3: dihydroorotase (EC 3.5.2.3). Genes: pyrC (H3H45_09715, A0A7W4DBH7)
  (S)-dihydroorotate + H2O = N-carbamoyl-L-aspartate + H(+) [RHEA:24296]

Sub-pathway: orotate from (S)-dihydroorotate (quinone route)
Step 1 of 1: dihydroorotate dehydrogenase (quinone) (EC 1.3.5.2). Genes: pyrD (H3H45_10090, A0A7W4DBK6)
  (S)-dihydroorotate + a quinone = orotate + a quinol [RHEA:30187]

Sub-pathway: UMP from orotate
Step 1 of 2: orotate phosphoribosyltransferase (EC 2.4.2.10). Genes: pyrE (H3H45_04140, A0A7W4D9D1)
  orotidine 5'-phosphate + diphosphate = orotate + 5-phospho-alpha-D-ribose 1-diphosphate [RHEA:10380]
Step 2 of 2: orotidine-5'-phosphate decarboxylase (EC 4.1.1.23). Genes: pyrF (H3H45_19405, A0A7W4DF23)
  orotidine 5'-phosphate + H(+) = UMP + CO2 [RHEA:11596]
